Organism: Chenopodium quinoa
Source: MapMan bin assignment (MapMan store resource 546)

Genes assigned to this bin (4):
aur62008313-ra, aur62012293-ra, aur62021784-ra, aur62022932-ra

MapMan bin: Protein biosynthesis > ribosome biogenesis > rRNA biosynthesis > ITS2 rRNA removal > polynucleotide kinase (GRC3)
Identifier: 17.1.1.9.2
Parent bin: Protein biosynthesis > ribosome biogenesis > rRNA biosynthesis > ITS2 rRNA removal
